N-acetylneuraminate degradation in Parolsenella catena

Class: Amino-sugar metabolism. Proteins placed by automatic annotation (unreviewed entries).

Sub-pathway: D-fructose 6-phosphate from N-acetylneuraminate
Step 5 of 5: glucosamine-6-phosphate deaminase (EC 3.5.99.6). Genes: nagB_2 (Pcatena_13440, A0A3G9JZ22)
  alpha-D-glucosamine 6-phosphate + H2O = beta-D-fructose 6-phosphate + NH4(+) [RHEA:12172]
